Pathway: Lysine degradation - Euhalothece natronophila
KEGG pathway enn00310
Organism: Euhalothece natronophila (Prokaryotes > Bacteria > Cyanobacteriota > Euhalothece)
The steps and any description are KEGG's general ones. This genome's genes are matched to them by orthology.
Only part of this genome's gene assignments is listed here.
Class: Metabolism > Amino acid metabolism

Reactions:
- Enzyme N6-(dihydrolipoyl)lysine => Enzyme N6-(lipoyl)lysine. Enzyme N6-(dihydrolipoyl)lysine + NAD+ <=> Enzyme N6-(lipoyl)lysine + NADH + H+ (R07618, EC 1.8.1.4). Catalysed by dihydrolipoyl dehydrogenase: lpdA (FRE64_11715).
- 4-Trimethylammoniobutanal => 4-Trimethylammoniobutanoate. 4-Trimethylammoniobutanal + NAD+ + H2O <=> 4-Trimethylammoniobutanoate + NADH + H+ (R03283, EC 1.2.1.3). Catalysed by aldehyde dehydrogenase (NAD+): FRE64_11660.
